PHAs Metabolism in Actibacterium atlanticum 22II S11 z10
Subsystem of EMBL GEMs Actibacterium atlanticum 22II S11 z10, a genome-scale metabolic model of Actibacterium atlanticum 22II S11 z10. It holds 14 reactions and 1 gene.
The model file names no subsystems; reactions are grouped by the subsystem or pathway that their identifiers have in BiGG, VMH, KEGG or MetaCyc, so a group may be only a fragment of its pathway.

1. DPHAPC100
   CoA + C10:0-Medium-chain length Polyhydroxyalkanoate. -> (R)-Hydroxydecanoyl-CoA + Medium-chain length Polyhydroxyalkanoate growing.  (cytosol)

2. PHAPC100
   (R)-Hydroxydecanoyl-CoA + Medium-chain length Polyhydroxyalkanoate growing. -> CoA + C10:0-Medium-chain length Polyhydroxyalkanoate.  (cytosol)
   Genes: WP_035251564.1

3. PHAPC120
   (R)-3-Hydroxydodecanoyl-CoA + Medium-chain length Polyhydroxyalkanoate growing. -> CoA + C12:0-Medium-chain length Polyhydroxyalkanoate.  (cytosol)
   Genes: WP_035251564.1

4. DPHAPC120
   CoA + C12:0-Medium-chain length Polyhydroxyalkanoate. -> (R)-3-Hydroxydodecanoyl-CoA + Medium-chain length Polyhydroxyalkanoate growing.  (cytosol)

5. PHAPC121
   (R)-Hydroxydodecanoyl-5-en-CoA + Medium-chain length Polyhydroxyalkanoate growing. -> CoA + C12:1-Medium-chain length Polyhydroxyalkanoate.  (cytosol)
   Genes: WP_035251564.1

6. DPHAPC121
   CoA + C12:1-Medium-chain length Polyhydroxyalkanoate. -> (R)-Hydroxydodecanoyl-5-en-CoA + Medium-chain length Polyhydroxyalkanoate growing.  (cytosol)

7. PHAPC140
   (R)-3-hydroxytetradecanoyl-coa + Medium-chain length Polyhydroxyalkanoate growing. -> CoA + C14:0-Medium-chain length Polyhydroxyalkanoate.  (cytosol)
   Genes: WP_035251564.1

8. DPHAPC140
   CoA + C14:0-Medium-chain length Polyhydroxyalkanoate. -> (R)-3-hydroxytetradecanoyl-coa + Medium-chain length Polyhydroxyalkanoate growing.  (cytosol)

9. PHAPC141
   (R)-3-hydroxy-cis-myristol-7-eoyl-CoA + Medium-chain length Polyhydroxyalkanoate growing. -> CoA + C14:1-Medium-chain length Polyhydroxyalkanoate.  (cytosol)
   Genes: WP_035251564.1

10. DPHAPC141
   CoA + C14:1-Medium-chain length Polyhydroxyalkanoate. -> (R)-3-hydroxy-cis-myristol-7-eoyl-CoA + Medium-chain length Polyhydroxyalkanoate growing.  (cytosol)

11. PHAPC60
   (R)-Hydroxyhexanoyl-CoA + Medium-chain length Polyhydroxyalkanoate growing. -> CoA + C6:0-Medium-chain length Polyhydroxyalkanoate  (cytosol)
   Genes: WP_035251564.1

12. DPHAPC60
   CoA + C6:0-Medium-chain length Polyhydroxyalkanoate -> (R)-Hydroxyhexanoyl-CoA + Medium-chain length Polyhydroxyalkanoate growing.  (cytosol)

13. PHAPC80
   (R)-Hydroxyoctanoyl-CoA + Medium-chain length Polyhydroxyalkanoate growing. -> CoA + C8:0-Medium-chain length Polyhydroxyalkanoate.  (cytosol)
   Genes: WP_035251564.1

14. DPHAPC80
   CoA + C8:0-Medium-chain length Polyhydroxyalkanoate. -> (R)-Hydroxyoctanoyl-CoA + Medium-chain length Polyhydroxyalkanoate growing.  (cytosol)